A KEGG organism pathway
Organism: Sinimarinibacterium sp. NLF-5-8 (Prokaryotes > Bacteria > other Gammaproteobacteria > Sinimarinibacterium)
Projected from a reference pathway through KEGG orthologs, so not all of it need apply to this organism.

Interactions and regulation (reference wiring, genes placed by orthology)
Key: -> activation, -| inhibition, => induced expression, =| repressed expression, --- binding, -+- dissociation, ..> indirect effect, -/- lost interaction, ... state change.
C18G peptide -> GT972_05715 [phoQ]
GT972_05715 [phoQ] -> GT972_05710 [phoP]
GT972_02810 [acrA] group (GT972_02810 [acrA], GT972_05585 [acrA], GT972_06090 [acrA], GT972_07915 [acrA], GT972_12980 [acrA]) --- GT972_02815 [acrB] group (GT972_02815 [acrB], GT972_05590 [acrB], GT972_06085 [acrB], GT972_12985 [acrB])
the complex of GT972_02810 [acrA] group + GT972_02815 [acrB] group --- GT972_02805 [tolC] group (GT972_02805 [tolC], GT972_05580 [tolC], GT972_07235 [tolC], GT972_12995 [tolC])
lpxA -> KDO2-lipid A

Genes
GT972_05715: ATP-binding protein [K07637; EC 2.7.13.3]
GT972_05710: response regulator transcription factor [K07660]
GT972_06200: phosphoethanolamine transferase [K03760; EC 2.7.8.43]
GT972_05160: AMIN domain-containing protein [K01448; EC 3.5.1.28]
GT972_06450: Do family serine endopeptidase [K04771; EC 3.4.21.107]
GT972_10720: thiol:disulfide interchange protein DsbA/DsbL [K03673; EC 1.8.4.15]
GT972_02810: efflux RND transporter periplasmic adaptor subunit [K03585]
GT972_05585: efflux RND transporter periplasmic adaptor subunit [K03585]
GT972_06090: efflux RND transporter periplasmic adaptor subunit [K03585]
GT972_07915: efflux RND transporter periplasmic adaptor subunit [K03585]
GT972_12980: efflux RND transporter periplasmic adaptor subunit [K03585]
GT972_02815: MMPL family transporter [K18138]
GT972_05590: efflux RND transporter permease subunit [K18138]
GT972_06085: multidrug efflux RND transporter permease subunit [K18138]
GT972_12985: efflux RND transporter permease subunit [K18138]
GT972_02805: TolC family outer membrane protein [K12340]
GT972_05580: TolC family protein [K12340]
GT972_07235: TolC family outer membrane protein [K12340]
GT972_12995: TolC family protein [K12340]
lpxA (GT972_01655): acyl-ACP--UDP-N-acetylglucosamine O-acyltransferase [K00677; EC 2.3.1.129]

The pathway described above: Cationic antimicrobial peptide (CAMP) resistance - Sinimarinibacterium sp. NLF-5-8
KEGG pathway sini01503
Class: Human Diseases > Drug resistance: antimicrobial

Cationic antimicrobial peptides (CAMPs) play an important role in host defense against microbial infection and are key components of the innate immune response. These are found among all classes of life ranging from prokaryotes to humans. In addition to the natural peptides, thousands of synthetic variants have been produced. CAMPs weaken the integrity of the bacterial inner and outer membranes and subsequently kill bacterial cells. On the other hand, bacteria have developed a number of mechanisms against CAMPs. These resistance mechanisms include decreased affinity to CAMPs by substitution of anionic cell surface constituents with cationic molecules; biosynthesis and crosslinking of cell envelope components; external trapping mechanisms that bind or neutralize the CAMPs by direct secretion of proteins, or the release of CAMPs binding molecules from the host cell surface; membrane efflux pumps; and production of peptidases.
